Organism: Oryza sativa Japonica Group
Source: MapMan bin assignment (MapMan store resource 541)

Genes assigned to this bin (2):
- LOC4349924 (DExH-box ATP-dependent RNA helicase DExH10)
- LOC9268439 (DExH-box ATP-dependent RNA helicase DExH9)

MapMan bin: RNA processing > RNA homeostasis > Exosome complex > associated co-factor activities > Nuclear Exosome Targeting (NEXT) activation complex > RNA helicase component MTR4/HEN2
Identifier: 16.4.2.2.3.1
Parent bin: RNA processing > RNA homeostasis > Exosome complex > associated co-factor activities > Nuclear Exosome Targeting (NEXT) activation complex
